IAA biosynthesis II

Organism: Secale cereale
Source: Plant Reactome R-SCR-1119580; GO: indoleacetic acid conjugate metabolic process (GO:0033473)

Inferred computationally, by protein orthology, from the curated rice pathway; names of forms and residue numbers follow that pathway's proteins.

Part of: Hormone signaling, transport, and metabolism

Steps (the source gives no order):

(1) indole-3-acetyl-ala+H2O->indole-3-acetate+L-alanine
Reaction: indole-3-acetyl-ala + H2O -> IAA + L-Ala
Location: cytosol
Enzyme or catalyst: IAA-amino acid hydrolase, hydrolase activity, acting on carbon-nitrogen (but not peptide) bonds, in linear amides (EC 3.5.1)
Where:
  indole-3-acetyl-ala = N-(indole-3-acetyl)-L-alanine
  IAA = indole-3-acetic acid
  L-Ala = L-alanine zwitterion
  IAA-amino acid hydrolase = any of SECCE3Rv1G0178210, Homologues of IAA-amino acid hydrolase ILR1-like 3, Homologues of IAA-amino acid hydrolase ILR1-like 5, SECCE7Rv1G0509170, SECCE5Rv1G0311020, Homologues of IAA-amino acid hydrolase ILR1-like 8
  Homologues of IAA-amino acid hydrolase ILR1-like 3 = any of SECCE7Rv1G0462860, SECCE7Rv1G0460760, SECCE7Rv1G0462840, SECCE7Rv1G0460780
  Homologues of IAA-amino acid hydrolase ILR1-like 5 = any of SECCE2Rv1G0113050, SECCE2Rv1G0113040
  Homologues of IAA-amino acid hydrolase ILR1-like 8 = any of SECCE2Rv1G0068080, SECCE2Rv1G0068030

(2) indole-3-acetyl-leu+H2O->indole-3-acetate+L-leucine
Reaction: indole-3-acetyl-leu + H2O -> L-Leu + IAA
Location: cytosol
Where:
  indole-3-acetyl-leu = N-(indole-3-acetyl)-L-leucine
  L-Leu = L-leucine zwitterion

Participating genes (11): SECCE2Rv1G0068030, SECCE2Rv1G0068080, SECCE2Rv1G0113040, SECCE2Rv1G0113050, SECCE3Rv1G0178210, SECCE5Rv1G0311020, SECCE7Rv1G0460760, SECCE7Rv1G0460780, SECCE7Rv1G0462840, SECCE7Rv1G0462860, SECCE7Rv1G0509170